Organism: Streptococcus pluranimalium. Proteins placed by automatic annotation (unreviewed entries).

Sub-pathway: (S)-3-hydroxy-3-methylglutaryl-CoA from (R)-mevalonate
Step 1 of 1: hydroxymethylglutaryl-CoA reductase (EC 1.1.1.88). Genes: C0J00_03795 (A0A2L0D411)
  (R)-mevalonate + 2 NAD(+) + CoA = (3S)-3-hydroxy-3-methylglutaryl-CoA + 2 NADH + 2 H(+) [RHEA:14833]

Pathway: (R)-mevalonate degradation (metabolic intermediate metabolism) in Streptococcus pluranimalium.
